# Lipoic acid metabolism - Kluyvera intermedia
KEGG pathway kie00785
Organism: Kluyvera intermedia (Prokaryotes > Bacteria > Enterobacteria > Kluyvera)
Derived from the reference map by orthology, which does not show that the pathway is active here.
Class: Metabolism > Metabolism of cofactors and vitamins

Pyruvate oxidation, pyruvate => acetyl-CoA (module M00307, complete in this genome)
(1) Pyruvate + Thiamin diphosphate => 2-(alpha-Hydroxyethyl)thiamine diphosphate. Pyruvate + Thiamin diphosphate <=> 2-(alpha-Hydroxyethyl)thiamine diphosphate + CO2 (R00014, EC 1.2.4.1). Catalysed by pyruvate dehydrogenase E1 component: aceE (NCTC12125_02919).
(2) 2-(alpha-Hydroxyethyl)thiamine diphosphate + Enzyme N6-(lipoyl)lysine <=> [Dihydrolipoyllysine-residue acetyltransferase] S-acetyldihydrolipoyllysine + Thiamin diphosphate (R03270, EC 1.2.4.1). Catalysed by pyruvate dehydrogenase E1 component: aceE.
(3) [Dihydrolipoyllysine-residue acetyltransferase] S-acetyldihydrolipoyllysine => Acetyl-CoA + Enzyme N6-(dihydrolipoyl)lysine. Acetyl-CoA + Enzyme N6-(dihydrolipoyl)lysine <=> CoA + [Dihydrolipoyllysine-residue acetyltransferase] S-acetyldihydrolipoyllysine (R02569, EC 2.3.1.12). Catalysed by pyruvate dehydrogenase E2 component (dihydrolipoyllysine-residue acetyltransferase): aceF (NCTC12125_02918).
Alternative to steps 1-3: Pyruvate => Acetyl-CoA. Pyruvate + CoA + NAD+ <=> Acetyl-CoA + CO2 + NADH + H+ (R00209, EC 1.2.1.104). Catalysed by pyruvate dehydrogenase E1 component: aceE; dihydrolipoyl dehydrogenase: lpdA (NCTC12125_02917); pyruvate dehydrogenase E2 component (dihydrolipoyllysine-residue acetyltransferase): aceF. Alternatively: 2 Reduced ferredoxin + Acetyl-CoA + CO2 + 2 H+ <=> 2 Oxidized ferredoxin + Pyruvate + CoA (R01196, EC 1.2.7.1). Catalysed by pyruvate-ferredoxin/flavodoxin oxidoreductase: porB (NCTC12125_01546). Alternatively: Pyruvate + CoA + Oxidized flavodoxin <=> Acetyl-CoA + CO2 + Reduced flavodoxin (R10866, EC 1.2.8.1). Catalysed by pyruvate-ferredoxin/flavodoxin oxidoreductase: porB.
(4) Enzyme N6-(dihydrolipoyl)lysine <=> Enzyme N6-(lipoyl)lysine. Enzyme N6-(dihydrolipoyl)lysine + NAD+ <=> Enzyme N6-(lipoyl)lysine + NADH + H+ (R07618, EC 1.8.1.4). Catalysed by dihydrolipoyl dehydrogenase: lpdA.

Lipoic acid biosynthesis, plants and bacteria, octanoyl-ACP => dihydrolipoyl-E2/H (module M00881, complete in this genome)
(1) Octanoyl-[acp] => [Lipoyl-carrier protein E2]-N6-octanoyl-L-lysine. Octanoyl-[acp] + Lipoyl-carrier protein E2 <=> [Lipoyl-carrier protein E2]-N6-octanoyl-L-lysine + Acyl-carrier protein (R12427, EC 2.3.1.181). Catalysed by lipoyl(octanoyl) transferase: lipB (NCTC12125_02346).
(2) [Lipoyl-carrier protein E2]-N6-octanoyl-L-lysine => Enzyme N6-(dihydrolipoyl)lysine. [Lipoyl-carrier protein E2]-N6-octanoyl-L-lysine + [Fe-S] cluster scaffold protein carrying a [4Fe-4S]2+ cluster + 2 S-Adenosyl-L-methionine + 2 Reduced [2Fe-2S] ferredoxin + 8 H+ <=> Enzyme N6-(dihydrolipoyl)lysine + [Fe-S] cluster scaffold protein + 2 Hydrogen sulfide + 4 Fe2+ + 2 L-Methionine + 2 5'-Deoxyadenosine + 2 Oxidized [2Fe-2S] ferredoxin (R12423, EC 2.8.1.8). Catalysed by lipoyl synthase: lipA (NCTC12125_02348).
(3) From the substrate of step 1: Octanoyl-[acp] => [Glycine cleavage system H]-N6-octanoyl-L-lysine. Octanoyl-[acp] + Glycine cleavage system H <=> [Glycine cleavage system H]-N6-octanoyl-L-lysine + Acyl-carrier protein (R12428, EC 2.3.1.181). Catalysed by lipoyl(octanoyl) transferase: lipB.
(4) [Glycine cleavage system H]-N6-octanoyl-L-lysine => Dihydrolipoylprotein. [Glycine cleavage system H]-N6-octanoyl-L-lysine + [Fe-S] cluster scaffold protein carrying a [4Fe-4S]2+ cluster + 2 S-Adenosyl-L-methionine + 2 Reduced [2Fe-2S] ferredoxin + 8 H+ <=> Dihydrolipoylprotein + [Fe-S] cluster scaffold protein + 2 Hydrogen sulfide + 4 Fe2+ + 2 L-Methionine + 2 5'-Deoxyadenosine + 2 Oxidized [2Fe-2S] ferredoxin (R12424, EC 2.8.1.8). Catalysed by lipoyl synthase: lipA.

Glycine cleavage system (module M00621, complete in this genome)
(1) Glycine + Lipoylprotein <=> [Protein]-S8-aminomethyldihydrolipoyllysine + CO2 (R03425, EC 1.4.4.2). Catalysed by glycine cleavage system P protein (glycine dehydrogenase): gcvP (NCTC12125_04736).
(2) [Protein]-S8-aminomethyldihydrolipoyllysine + Tetrahydrofolate <=> Dihydrolipoylprotein + 5,10-Methylenetetrahydrofolate + Ammonia (R04125, EC 2.1.2.10). Catalysed by glycine cleavage system T protein (aminomethyltransferase): gcvT (NCTC12125_04734).
(3) Dihydrolipoylprotein <=> Lipoylprotein. Dihydrolipoylprotein + NAD+ <=> Lipoylprotein + NADH + H+ (R03815, EC 1.8.1.4). Catalysed by dihydrolipoyl dehydrogenase: lpdA.
(4) From the substrate of step 2: Glycine + Tetrahydrofolate => Ammonia + 5,10-Methylenetetrahydrofolate. Glycine + Tetrahydrofolate + NAD+ <=> 5,10-Methylenetetrahydrofolate + Ammonia + CO2 + NADH + H+ (R01221, EC 1.4.1.27). Catalysed by glycine cleavage system P protein (glycine dehydrogenase): gcvP; dihydrolipoyl dehydrogenase: lpdA; glycine cleavage system T protein (aminomethyltransferase): gcvT; glycine cleavage system H protein: gcvH (NCTC12125_04735).

Further reactions
2-Oxoglutarate + Thiamin diphosphate => 3-Carboxy-1-hydroxypropyl-ThPP. 2-Oxoglutarate + Thiamin diphosphate <=> 3-Carboxy-1-hydroxypropyl-ThPP + CO2 (R00621, EC 1.2.4.2). Catalysed by 2-oxoglutarate dehydrogenase E1 component: sucA (NCTC12125_02265).
3-Carboxy-1-hydroxypropyl-ThPP + Enzyme N6-(lipoyl)lysine <=> [Dihydrolipoyllysine-residue succinyltransferase] S-succinyldihydrolipoyllysine + Thiamin diphosphate (R03316, EC 1.2.4.2). Catalysed by 2-oxoglutarate dehydrogenase E1 component: sucA.
[Dihydrolipoyllysine-residue succinyltransferase] S-glutaryldihydrolipoyllysine => Enzyme N6-(dihydrolipoyl)lysine + Glutaryl-CoA. Glutaryl-CoA + Enzyme N6-(dihydrolipoyl)lysine <=> CoA + [Dihydrolipoyllysine-residue succinyltransferase] S-glutaryldihydrolipoyllysine (R02571, EC 2.3.1.61). Catalysed by 2-oxoglutarate dehydrogenase E2 component (dihydrolipoamide succinyltransferase): sucB (NCTC12125_02264).
[Dihydrolipoyllysine-residue succinyltransferase] S-succinyldihydrolipoyllysine => Succinyl-CoA + Enzyme N6-(dihydrolipoyl)lysine. Succinyl-CoA + Enzyme N6-(dihydrolipoyl)lysine <=> CoA + [Dihydrolipoyllysine-residue succinyltransferase] S-succinyldihydrolipoyllysine (R02570, EC 2.3.1.61). Catalysed by 2-oxoglutarate dehydrogenase E2 component (dihydrolipoamide succinyltransferase): sucB.
(R)-Lipoate => Lipoyl-AMP. ATP + (R)-Lipoate <=> Diphosphate + Lipoyl-AMP (R07770, EC 6.3.1.20). Catalysed by lipoate---protein ligase: lplA (NCTC12125_03070).
Octanoic acid => [Lipoyl-carrier protein E2]-N6-octanoyl-L-lysine. ATP + Octanoic acid + Lipoyl-carrier protein E2 <=> [Lipoyl-carrier protein E2]-N6-octanoyl-L-lysine + AMP + Diphosphate (R12429, EC 6.3.1.20). Catalysed by lipoate---protein ligase: lplA.
(R)-Lipoate => Lipoylprotein. ATP + (R)-Lipoate + Glycine cleavage system H <=> Lipoylprotein + AMP + Diphosphate (R12433, EC 6.3.1.20). Catalysed by lipoate---protein ligase: lplA.
Dihydrolipoate => Dihydrolipoyl-AMP. ATP + Dihydrolipoate <=> Dihydrolipoyl-AMP + Diphosphate (R12434). Catalysed by lipoate---protein ligase: lplA.
(R)-Lipoate => Enzyme N6-(lipoyl)lysine. ATP + (R)-Lipoate + Lipoyl-carrier protein E2 <=> Enzyme N6-(lipoyl)lysine + AMP + Diphosphate (R12449, EC 6.3.1.20). Catalysed by lipoate---protein ligase: lplA.

Modules complete in this genome
Glycine cleavage system (M00621)
Pyruvate oxidation, pyruvate => acetyl-CoA (M00307)
Lipoic acid biosynthesis, plants and bacteria, octanoyl-ACP => dihydrolipoyl-E2/H (M00881)
